Type IV secretion system in Nitrincola iocasae KXZD1103

Genome GCF_008727795.1 (Gammaproteobacteria); 7 of 18 orthologous groups present.

- VirB2, Type IV secretion/DNA transfer system pilin VirB2/TrbC (COG3838): F5I99_RS19275 (WP_233282143.1, 127 aa)
- VirB4, Type IV secretion system ATPase VirB4 (COG3451): F5I99_RS19285 (WP_151059392.1, 845 aa)
- VirB9, Type IV secretion/DNA transfer system protein VirB9/TraO/TrbG/CagX (COG3504): F5I99_RS19295 (WP_014579510.1, 301 aa)
- VirB10, Type IV secretion/DNA transfer system protein VirB10/TraF (COG2948): F5I99_RS19305 (WP_151059384.1, 475 aa)
- TrbD, Type IV secretion/DNA transfer system protein TrbD, VirB3/TrbD family (COG5268): F5I99_RS19280 (WP_008929954.1, 103 aa)
- TrbF, Type IV secretion/DNA transfer system protein TrbF, VirB8/TrbF family (COG3701): F5I99_RS19290 (WP_014579511.1, 260 aa)
- TrbL, Type IV secretion/DNA transfer system protein TrbL, VirB6//TrbL family (COG3846): F5I99_RS19320 (WP_151059388.1, 621 aa)
Not found in this genome: VirB1 (COG6031), VirB3 (COG3702), VirB5 (COG6032), VirB6 (COG3704), VirB7 (COG6033), VirB8 (COG3736), VirB11 (COG0630), VirD2 (COG3843), VirD4 (COG3505), VirJ (COG3946), TraF (COG4959)
